N(7)-methylguanine-tRNA biosynthesis in Dactylellina haptotyla CBS 200.50

Class: tRNA modification. Proteins placed by automatic annotation (unreviewed entries).

Member: tRNA (guanine(46)-N(7))-methyltransferase (EC 2.1.1.33). Genes: TRM8 (H072_3194, S8AIS8)
  guanosine(46) in tRNA + S-adenosyl-L-methionine = N(7)-methylguanosine(46) in tRNA + S-adenosyl-L-homocysteine [RHEA:42708]
Other members. Genes: H072_7357 (S8BUA2)
